# Glycolysis / Gluconeogenesis - Pasteurella aerogenes
KEGG pathway paet00010
Organism: Pasteurella aerogenes (Prokaryotes > Bacteria > other Gammaproteobacteria > unclassified Pasteurellaceae)
Derived from the reference map by orthology, which does not show that the pathway is active here.
Class: Metabolism > Carbohydrate metabolism

Gluconeogenesis, oxaloacetate => fructose-6P (module M00003, complete in this genome):
1. Oxaloacetate => Phosphoenolpyruvate. ATP + Oxaloacetate <=> ADP + Phosphoenolpyruvate + CO2 (R00341, EC 4.1.1.49). Catalysed by phosphoenolpyruvate carboxykinase (ATP): pckA (NCTC13378_01969).
2. Phosphoenolpyruvate <=> 2-Phospho-D-glycerate. 2-Phospho-D-glycerate <=> Phosphoenolpyruvate + H2O (R00658, EC 4.2.1.11). Catalysed by enolase 1/2/3: eno (NCTC13378_01940).
3. 2-Phospho-D-glycerate <=> 3-Phospho-D-glycerate (R01518, EC 5.4.2.11). Catalysed by 2,3-bisphosphoglycerate-dependent phosphoglycerate mutase: gpmA (NCTC13378_01835).
4. 3-Phospho-D-glycerate <=> 3-Phospho-D-glyceroyl phosphate. ATP + 3-Phospho-D-glycerate <=> ADP + 3-Phospho-D-glyceroyl phosphate (R01512, EC 2.7.2.3). Catalysed by phosphoglycerate kinase: pgk (NCTC13378_01606).
5. 3-Phospho-D-glyceroyl phosphate <=> D-Glyceraldehyde 3-phosphate. D-Glyceraldehyde 3-phosphate + Orthophosphate + NAD+ <=> 3-Phospho-D-glyceroyl phosphate + NADH + H+ (R01061, EC 1.2.1.12). Catalysed by glyceraldehyde 3-phosphate dehydrogenase (phosphorylating): gapA (NCTC13378_00145).
6. D-Glyceraldehyde 3-phosphate <=> Glycerone phosphate (R01015, EC 5.3.1.1). Catalysed by triosephosphate isomerase (TIM): tpiA1 (NCTC13378_02093).
7. Glycerone phosphate + D-Glyceraldehyde 3-phosphate <=> D-Fructose 1,6-bisphosphate. D-Fructose 1,6-bisphosphate <=> Glycerone phosphate + D-Glyceraldehyde 3-phosphate (R01068, EC 4.1.2.13). Catalysed by fructose-bisphosphate aldolase, class II: fba (NCTC13378_01605).
8. D-Fructose 1,6-bisphosphate => D-Fructose 6-phosphate. D-Fructose 1,6-bisphosphate + H2O <=> D-Fructose 6-phosphate + Orthophosphate (R00762, EC 3.1.3.11). Catalysed by fructose-1,6-bisphosphatase II: glpX (NCTC13378_01935); fructose-1,6-bisphosphatase I: fbp (NCTC13378_01340).

Pyruvate oxidation, pyruvate => acetyl-CoA (module M00307, complete in this genome):
1. Pyruvate + Thiamin diphosphate => 2-(alpha-Hydroxyethyl)thiamine diphosphate. Pyruvate + Thiamin diphosphate <=> 2-(alpha-Hydroxyethyl)thiamine diphosphate + CO2 (R00014, EC 1.2.4.1). Catalysed by pyruvate dehydrogenase E1 component: aceE (NCTC13378_00624).
2. 2-(alpha-Hydroxyethyl)thiamine diphosphate + Enzyme N6-(lipoyl)lysine <=> [Dihydrolipoyllysine-residue acetyltransferase] S-acetyldihydrolipoyllysine + Thiamin diphosphate (R03270, EC 1.2.4.1). Catalysed by pyruvate dehydrogenase E1 component: aceE.
3. [Dihydrolipoyllysine-residue acetyltransferase] S-acetyldihydrolipoyllysine <=> Acetyl-CoA + Enzyme N6-(dihydrolipoyl)lysine. Acetyl-CoA + Enzyme N6-(dihydrolipoyl)lysine <=> CoA + [Dihydrolipoyllysine-residue acetyltransferase] S-acetyldihydrolipoyllysine (R02569, EC 2.3.1.12). Catalysed by pyruvate dehydrogenase E2 component (dihydrolipoyllysine-residue acetyltransferase): aceF (NCTC13378_00625).
Alternative to steps 1-3: Pyruvate => Acetyl-CoA. Pyruvate + CoA + NAD+ <=> Acetyl-CoA + CO2 + NADH + H+ (R00209, EC 1.2.1.104). Catalysed by pyruvate dehydrogenase E1 component: aceE; dihydrolipoyl dehydrogenase: lpd (NCTC13378_00626); pyruvate dehydrogenase E2 component (dihydrolipoyllysine-residue acetyltransferase): aceF.
4. Enzyme N6-(dihydrolipoyl)lysine <=> Enzyme N6-(lipoyl)lysine. Enzyme N6-(dihydrolipoyl)lysine + NAD+ <=> Enzyme N6-(lipoyl)lysine + NADH + H+ (R07618, EC 1.8.1.4). Catalysed by dihydrolipoyl dehydrogenase: lpd.

Glycolysis (Embden-Meyerhof pathway), glucose => pyruvate (module M00001, partly present):
1. alpha-D-Glucose => alpha-D-Glucose 6-phosphate. Reaction R01786 or R02189 or R09085. No gene is listed for this step.
2. alpha-D-Glucose 6-phosphate <=> D-Fructose 6-phosphate (R13199, EC 5.3.1.9). Catalysed by glucose-6-phosphate isomerase: pgi (NCTC13378_00946).
3. D-Fructose 6-phosphate => D-Fructose 1,6-bisphosphate. ATP + D-Fructose 6-phosphate <=> ADP + D-Fructose 1,6-bisphosphate (R00756, EC 2.7.1.11). Catalysed by 6-phosphofructokinase 1: pfkA (NCTC13378_00081).
4. D-Fructose 1,6-bisphosphate <=> Glycerone phosphate + D-Glyceraldehyde 3-phosphate. Reaction R01068 (fba), as in step 7 of module M00003.
5. Glycerone phosphate <=> D-Glyceraldehyde 3-phosphate. Reaction R01015 (tpiA1), as in step 6 of module M00003.
6. D-Glyceraldehyde 3-phosphate <=> 3-Phospho-D-glyceroyl phosphate. Reaction R01061 (gapA), as in step 5 of module M00003.
7. 3-Phospho-D-glyceroyl phosphate <=> 3-Phospho-D-glycerate. Reaction R01512 (pgk), as in step 4 of module M00003.
8. 3-Phospho-D-glycerate <=> 2-Phospho-D-glycerate. Reaction R01518 (gpmA), as in step 3 of module M00003.
9. 2-Phospho-D-glycerate <=> Phosphoenolpyruvate. Reaction R00658 (eno), as in step 2 of module M00003.
10. Phosphoenolpyruvate => Pyruvate. ATP + Pyruvate <=> ADP + Phosphoenolpyruvate (R00200, EC 2.7.1.40). Catalysed by pyruvate kinase: pykA (NCTC13378_00828).

Further reactions:
alpha-D-Glucose 6-phosphate <=> beta-D-Glucose 6-phosphate (R02739, EC 5.3.1.9). Catalysed by glucose-6-phosphate isomerase: pgi.
alpha-D-Glucose 6-phosphate <=> beta-D-Fructose 6-phosphate (R02740, EC 5.3.1.9). Catalysed by glucose-6-phosphate isomerase: pgi.
Ethanol <=> Acetaldehyde. Ethanol + NADP+ <=> Acetaldehyde + NADPH + H+ (R00746, EC 1.1.1.2). Catalysed by alcohol/geraniol dehydrogenase (NADP+): adhC2 (NCTC13378_00701).
Ethanol <=> Acetaldehyde. Ethanol + NAD+ <=> Acetaldehyde + NADH + H+ (R00754, EC 1.1.1.1). Catalysed by S-(hydroxymethyl)glutathione dehydrogenase / alcohol dehydrogenase: idnD_2 (NCTC13378_01248); acetaldehyde dehydrogenase / alcohol dehydrogenase: adhE_1 (NCTC13378_01777).

Modules complete in this genome:
Glycolysis, core module involving three-carbon compounds (M00002)
Gluconeogenesis, oxaloacetate => fructose-6P (M00003)
Pyruvate oxidation, pyruvate => acetyl-CoA (M00307)
